Phosphatidylinositol signaling pathway in Lates calcarifer

Class: Signal transduction. Proteins placed by automatic annotation (unreviewed entries).

Member. Genes: INPP4B (A0A4W6EWR7)
  1D-myo-inositol 3,4-bisphosphate + H2O = 1D-myo-inositol 3-phosphate + phosphate [RHEA:43388]
Member. Genes: INPP4A (A0A4W6CS22)
  1D-myo-inositol 3,4-bisphosphate + H2O = 1D-myo-inositol 3-phosphate + phosphate [RHEA:43388]
  1D-myo-inositol 1,3,4-trisphosphate + H2O = 1D-myo-inositol 1,3-bisphosphate + phosphate [RHEA:43392]
Member. Genes: INPP4A (A0A4W6CS26)
  1D-myo-inositol 1,3,4-trisphosphate + H2O = 1D-myo-inositol 1,3-bisphosphate + phosphate [RHEA:43392]
  1D-myo-inositol 3,4-bisphosphate + H2O = 1D-myo-inositol 3-phosphate + phosphate [RHEA:43388]
